FoF1-type ATP synthase in Effusibacillus dendaii skT53

Genome GCF_015097055.1 (Bacilli); 9 of 12 orthologous groups present.

- AtpA, FoF1-type ATP synthase, alpha subunit (COG0056; EC 7.1.2.2): skT53_RS13895 (WP_200758013.1, 501 aa)
  ATP + H2O + 4 H(+)(in) = ADP + phosphate + 5 H(+)(out)
- AtpD, FoF1-type ATP synthase, beta subunit (COG0055; EC 7.1.2.2): skT53_RS13905 (WP_200758017.1, 468 aa)
  ATP + H2O + 4 H(+)(in) = ADP + phosphate + 5 H(+)(out)
- AtpG, FoF1-type ATP synthase, gamma subunit (COG0224; EC 7.1.2.2): skT53_RS13900 (WP_200758015.1, 285 aa)
  ATP + H2O + 4 H(+)(in) = ADP + phosphate + 5 H(+)(out)
- AtpH, FoF1-type ATP synthase, delta subunit (COG0712; EC 7.1.2.2): skT53_RS13890 (WP_200758012.1, 182 aa)
  ATP + H2O + 4 H(+)(in) = ADP + phosphate + 5 H(+)(out)
- AtpC, FoF1-type ATP synthase, epsilon subunit (COG0355; EC 7.1.2.2): skT53_RS13910 (WP_200758019.1, 138 aa)
  ATP + H2O + 4 H(+)(in) = ADP + phosphate + 5 H(+)(out)
- AtpB, FoF1-type ATP synthase, membrane subunit a (COG0356; EC 7.1.2.2): skT53_RS13875 (WP_200758006.1, 250 aa)
  ATP + H2O + 4 H(+)(in) = ADP + phosphate + 5 H(+)(out)
- AtpF, FoF1-type ATP synthase, membrane subunit b or b' (COG0711; EC 7.1.2.2): skT53_RS13885 (WP_200758010.1, 161 aa)
  ATP + H2O + 4 H(+)(in) = ADP + phosphate + 5 H(+)(out)
- AtpE, FoF1-type ATP synthase, membrane subunit c/Archaeal/vacuolar-type H+-ATPase, subunit K (COG0636; EC 7.1.2.2): skT53_RS13880 (WP_200758008.1, 72 aa)
  ATP + H2O + 4 H(+)(in) = ADP + phosphate + 5 H(+)(out)
- AtpZ, FoF1-type ATP synthase AtpZ/Atp1/AtpQ subunit, putative Ca2+/Mg2+ transporter (COG5336; EC 7.1.2.2): skT53_RS08215 (WP_200760611.1, 77 aa)
  ATP + H2O + 4 H(+)(in) = ADP + phosphate + 5 H(+)(out)
Not found in this genome: AtpI (COG3312), Atp1 (COG5756), AtpR (COG5757)
